L-leucine biosynthesis in Streptomyces auratus AGR0001

Class: Amino-acid biosynthesis. Proteins placed by automatic annotation (unreviewed entries).

Sub-pathway: L-leucine from 3-methyl-2-oxobutanoate
Step 1 of 4: 2-isopropylmalate synthase (EC 2.3.3.13). Genes: leuA (SU9_010530, J1ZTN5)
  3-methyl-2-oxobutanoate + acetyl-CoA + H2O = (2S)-2-isopropylmalate + CoA + H(+) [RHEA:21524]
Step 2 of 4: 3-isopropylmalate dehydratase (EC 4.2.1.33). Genes: leuD (SU9_025050, J1RTW3), leuC (SU9_025045, J2K631)
  (2R,3S)-3-isopropylmalate = (2S)-2-isopropylmalate [RHEA:32287]
Step 3 of 4: 3-isopropylmalate dehydrogenase (EC 1.1.1.85). Genes: leuB (SU9_024870, J1RTF6)
  (2R,3S)-3-isopropylmalate + NAD(+) = 4-methyl-2-oxopentanoate + CO2 + NADH [RHEA:32271]
Step 4 of 4: branched-chain-amino-acid transaminase (EC 2.6.1.42). Genes: SU9_024875 (J2K4P9)
  L-isoleucine + 2-oxoglutarate = (S)-3-methyl-2-oxopentanoate + L-glutamate [RHEA:24801]
  L-valine + 2-oxoglutarate = 3-methyl-2-oxobutanoate + L-glutamate [RHEA:24813]
  L-leucine + 2-oxoglutarate = 4-methyl-2-oxopentanoate + L-glutamate [RHEA:18321]
